Organism: Mucor ambiguus. Proteins placed by automatic annotation (unreviewed entries).

Other members. Genes: MAM1_0010d01104 (A0A0C9LQS4)

Pathway: sphingolipid metabolism (lipid metabolism) in Mucor ambiguus.
